Organism: Lotus japonicus
Source: MapMan bin assignment (PLAZA 5.0)

Genes assigned to this bin (1):
- Lj4g0012916

MapMan bin: RNA processing > organelle machinery > post-transcriptional gene expression regulation > plastidial rRNA processing factor (SOT1)
Identifier: 16.11.5.8
Parent bin: RNA processing > organelle machinery > post-transcriptional gene expression regulation
